Propanoate metabolism - Corynebacterium ammoniagenes
KEGG pathway camg00640
Organism: Corynebacterium ammoniagenes (Prokaryotes > Bacteria > Actinomycetota > Corynebacterium)
The steps and any description are KEGG's general ones. This genome's genes are matched to them by orthology.
Class: Metabolism > Carbohydrate metabolism

Reactions:
Propenoyl-CoA <=> 3-Hydroxypropionyl-CoA. 3-Hydroxypropionyl-CoA <=> Propenoyl-CoA + H2O (R03045, EC 4.2.1.17). Catalysed by enoyl-CoA hydratase: CAMM_03825.
3-Oxopropanoate => Acetyl-CoA. 3-Oxopropanoate + CoA + NAD+ <=> Acetyl-CoA + CO2 + NADH + H+ (R00705, EC 1.2.1.18, 1.2.1.27). Catalysed by malonate-semialdehyde dehydrogenase (acetylating) / methylmalonate-semialdehyde dehydrogenase: CAMM_03505, CAMM_03860.
3-Oxopropanoate => Acetyl-CoA. 3-Oxopropanoate + CoA + NADP+ <=> Acetyl-CoA + CO2 + NADPH + H+ (R00706, EC 1.2.1.18). Catalysed by malonate-semialdehyde dehydrogenase (acetylating) / methylmalonate-semialdehyde dehydrogenase: CAMM_03505, CAMM_03860.
Propanoyl-CoA => (S)-Methylmalonyl-CoA. ATP + Propanoyl-CoA + HCO3- <=> ADP + Orthophosphate + (S)-Methylmalonyl-CoA (R01859, EC 6.4.1.3). Catalysed by acetyl-CoA/propionyl-CoA/long-chain acyl-CoA carboxylase, biotin carboxylase, biotin carboxyl carrier protein: CAMM_03205, CAMM_11950; propionyl-CoA/long-chain acyl-CoA carboxylase carboxyl transferase subunit: CAMM_03270, CAMM_03275; acyl-CoA carboxylase epsilon subunit: CAMM_03265.
Oxaloacetate + Propanoyl-CoA <=> 2-Methylcitrate. 2-Methylcitrate + CoA <=> Propanoyl-CoA + Oxaloacetate + H2O (R00931, EC 2.3.3.5). Catalysed by 2-methylcitrate synthase: CAMM_03190.
2-Methylcitrate => (Z)-But-2-ene-1,2,3-tricarboxylate. 2-Methylcitrate <=> (Z)-But-2-ene-1,2,3-tricarboxylate + H2O (R04424, EC 4.2.1.79). Catalysed by 2-methylcitrate dehydratase: CAMM_03180, CAMM_10645.
(Z)-But-2-ene-1,2,3-tricarboxylate <=> (2S,3R)-3-Hydroxybutane-1,2,3-tricarboxylate. (2S,3R)-3-Hydroxybutane-1,2,3-tricarboxylate <=> (Z)-But-2-ene-1,2,3-tricarboxylate + H2O (R04425, EC 4.2.1.99). Catalysed by aconitate hydratase A / 2-methylisocitrate dehydratase: CAMM_03890, acnA (CAMM_06860).
(2S,3R)-3-Hydroxybutane-1,2,3-tricarboxylate <=> Succinate. (2S,3R)-3-Hydroxybutane-1,2,3-tricarboxylate <=> Pyruvate + Succinate (R00409, EC 4.1.3.30). Catalysed by methylisocitrate lyase: CAMM_03185.
Propanoyl-CoA <=> Propionyladenylate. Propionyladenylate + CoA <=> AMP + Propanoyl-CoA (R00926, EC 6.2.1.1). Catalysed by acetyl-CoA synthetase: CAMM_03835.
Propionyladenylate <=> Propanoate. ATP + Propanoate <=> Diphosphate + Propionyladenylate (R01354, EC 6.2.1.1). Catalysed by acetyl-CoA synthetase: CAMM_03835.
Propanoyl phosphate <=> Propanoyl-CoA. Propanoyl-CoA + Orthophosphate <=> Propanoyl phosphate + CoA (R00921, EC 2.3.1.8). Catalysed by phosphate acetyltransferase: CAMM_11440.
Enzyme N6-(dihydrolipoyl)lysine => Enzyme N6-(lipoyl)lysine. Enzyme N6-(dihydrolipoyl)lysine + NAD+ <=> Enzyme N6-(lipoyl)lysine + NADH + H+ (R07618, EC 1.8.1.4). Catalysed by dihydrolipoyl dehydrogenase: CAMM_01825.
Propanoate <=> Propanoyl phosphate. ATP + Propanoate <=> ADP + Propanoyl phosphate (R01353, EC 2.7.2.1). Catalysed by acetate kinase: CAMM_11435.
beta-Alanine <=> 3-Oxopropanoate. beta-Alanine + 2-Oxoglutarate <=> 3-Oxopropanoate + L-Glutamate (R00908, EC 2.6.1.19). Catalysed by 4-aminobutyrate aminotransferase / (S)-3-amino-2-methylpropionate transaminase / 5-aminovalerate transaminase: CAMM_03710.
Acetyl-CoA => Malonyl-CoA. ATP + Acetyl-CoA + HCO3- <=> ADP + Orthophosphate + Malonyl-CoA (R00742, EC 6.4.1.2). Catalysed by acetyl-CoA/propionyl-CoA/long-chain acyl-CoA carboxylase, biotin carboxylase, biotin carboxyl carrier protein: CAMM_03205, CAMM_11950.
(S)-Methylmalonate semialdehyde => Propanoyl-CoA. (S)-Methylmalonate semialdehyde + CoA + NAD+ <=> Propanoyl-CoA + CO2 + NADH + H+ (R00935, EC 1.2.1.27). Catalysed by malonate-semialdehyde dehydrogenase (acetylating) / methylmalonate-semialdehyde dehydrogenase: CAMM_03505, CAMM_03860.
Succinate <=> Succinyl-CoA. ATP + Succinate + CoA <=> ADP + Orthophosphate + Succinyl-CoA (R00405, EC 6.2.1.5). Catalysed by succinyl-CoA synthetase alpha subunit: CAMM_00140; succinyl-CoA synthetase beta subunit: CAMM_00135.
2-Hydroxybutanoic acid <=> 2-Oxobutanoate. 2-Hydroxybutanoic acid + NAD+ <=> 2-Oxobutanoate + NADH + H+ (R01000, EC 1.1.1.27). Catalysed by L-lactate dehydrogenase: ldh (CAMM_12045).

Modules complete in this genome:
Methylcitrate cycle (M00982)
